Purine metabolism - Helicobacter pylori 26695
KEGG pathway hpy00230
Organism: Helicobacter pylori 26695 (Prokaryotes > Bacteria > Campylobacterota > Helicobacter)
The steps and any description are KEGG's general ones. This genome's genes are matched to them by orthology.
Class: Metabolism > Nucleotide metabolism

[Guanine ribonucleotide biosynthesis, IMP => GDP,GTP (module M00050, complete in this genome)]
1) IMP => Xanthosine 5'-phosphate. IMP + NAD+ + H2O <=> Xanthosine 5'-phosphate + NADH + H+ (R01130, EC 1.1.1.205). Catalysed by IMP dehydrogenase: HP_0829.
2) Xanthosine 5'-phosphate => GMP. ATP + Xanthosine 5'-phosphate + Ammonia <=> AMP + Diphosphate + GMP (R01230, EC 6.3.5.2). Catalysed by GMP synthase (glutamine-hydrolysing): HP_0409. Alternatively: ATP + Xanthosine 5'-phosphate + L-Glutamine + H2O <=> AMP + Diphosphate + GMP + L-Glutamate (R01231, EC 6.3.5.2). Catalysed by GMP synthase (glutamine-hydrolysing): HP_0409.
3) GMP <=> GDP. ATP + GMP <=> ADP + GDP (R00332, EC 2.7.4.8). Catalysed by guanylate kinase: HP_0321.
4) GDP <=> GTP. ATP + GDP <=> ADP + GTP (R00330, EC 2.7.4.6). Catalysed by nucleoside-diphosphate kinase: HP_0198.

[Adenine ribonucleotide biosynthesis, IMP => ADP,ATP (module M00049, complete in this genome)]
1) IMP => N6-(1,2-Dicarboxyethyl)-AMP. GTP + IMP + L-Aspartate <=> GDP + Orthophosphate + N6-(1,2-Dicarboxyethyl)-AMP (R01135, EC 6.3.4.4). Catalysed by adenylosuccinate synthase: HP_0255.
2) N6-(1,2-Dicarboxyethyl)-AMP => AMP. N6-(1,2-Dicarboxyethyl)-AMP <=> Fumarate + AMP (R01083, EC 4.3.2.2). Catalysed by adenylosuccinate lyase: HP_1112.
3) AMP <=> ADP. ATP + AMP <=> 2 ADP (R00127, EC 2.7.4.3). Catalysed by adenylate kinase: HP_0618.
4) ADP <=> ATP. ATP + NDP <=> ADP + Nucleoside triphosphate (R00331, EC 2.7.4.6). Catalysed by nucleoside-diphosphate kinase: HP_0198.

[Deoxyribonucleotide biosynthesis, ADP/GDP/CDP/UDP => dATP/dGTP/dCTP/dUTP (module M00053, complete in this genome)]
1) ADP => dADP. dADP + Thioredoxin disulfide + H2O <=> Thioredoxin + ADP (R02017, EC 1.17.4.1). Catalysed by ribonucleoside-diphosphate reductase alpha chain: HP_0680; ribonucleoside-diphosphate reductase beta chain: HP_0364.
2) dADP <=> dATP. ATP + dADP <=> ADP + dATP (R01137, EC 2.7.4.6). Catalysed by nucleoside-diphosphate kinase: HP_0198.
3) New starting compound: GDP => dGDP. dGDP + Thioredoxin disulfide + H2O <=> GDP + Thioredoxin (R02019, EC 1.17.4.1). Catalysed by ribonucleoside-diphosphate reductase alpha chain: HP_0680; ribonucleoside-diphosphate reductase beta chain: HP_0364.
4) dGDP <=> dGTP. ATP + dGDP <=> ADP + dGTP (R01857, EC 2.7.4.6). Catalysed by nucleoside-diphosphate kinase: HP_0198.
5) New starting compound: CDP => dCDP. dCDP + Thioredoxin disulfide + H2O <=> Thioredoxin + CDP (R02024, EC 1.17.4.1). Catalysed by ribonucleoside-diphosphate reductase alpha chain: HP_0680; ribonucleoside-diphosphate reductase beta chain: HP_0364.
6) dCDP => dCTP. ATP + dCDP <=> ADP + dCTP (R02326, EC 2.7.4.6). Catalysed by nucleoside-diphosphate kinase: HP_0198.
7) New starting compound: UDP => dUDP. dUDP + Thioredoxin disulfide + H2O <=> Thioredoxin + UDP (R02018, EC 1.17.4.1). Catalysed by ribonucleoside-diphosphate reductase alpha chain: HP_0680; ribonucleoside-diphosphate reductase beta chain: HP_0364.
8) dUDP => dUTP. ATP + dUDP <=> ADP + dUTP (R02331, EC 2.7.4.6). Catalysed by nucleoside-diphosphate kinase: HP_0198.

[Guanine ribonucleotide degradation, GMP => Urate (module M00959, partly present)]
1) GMP => Guanosine. GMP + H2O <=> Guanosine + Orthophosphate (R01227, EC 3.1.3.5). Catalysed by 5'/3'-nucleotidase: HP_0930.
2) Guanosine <=> Guanine. Guanosine + Orthophosphate <=> Guanine + alpha-D-Ribose 1-phosphate (R02147, EC 2.4.2.1). Catalysed by purine-nucleoside phosphorylase: HP_1178.
3) Guanine => Xanthine. Reaction R01676. No gene is listed for this step.
4) Xanthine => Urate. Reaction R02103 or R02107. No gene is listed for this step.

[Further reactions]
  5-Phosphoribosylamine => 5'-Phosphoribosylglycinamide. ATP + 5-Phosphoribosylamine + Glycine <=> ADP + Orthophosphate + 5'-Phosphoribosylglycinamide (R04144, EC 6.3.4.13). Catalysed by phosphoribosylamine---glycine ligase: HP_1218.
  1-(5'-Phosphoribosyl)-5-amino-4-(N-succinocarboxamide)-imidazole <=> 1-(5'-Phosphoribosyl)-5-amino-4-imidazolecarboxamide. 1-(5'-Phosphoribosyl)-5-amino-4-(N-succinocarboxamide)-imidazole <=> Fumarate + 1-(5'-Phosphoribosyl)-5-amino-4-imidazolecarboxamide (R04559, EC 4.3.2.2). Catalysed by adenylosuccinate lyase: HP_1112.
  IMP => Inosine. IMP + H2O <=> Inosine + Orthophosphate (R01126, EC 3.1.3.5). Catalysed by 5'/3'-nucleotidase: HP_0930.
  AMP => Adenosine. AMP + H2O <=> Adenosine + Orthophosphate (R00183, EC 3.1.3.5). Catalysed by 5'/3'-nucleotidase: HP_0930.
  Inosine <=> Hypoxanthine. Inosine + Orthophosphate <=> Hypoxanthine + alpha-D-Ribose 1-phosphate (R01863, EC 2.4.2.1). Catalysed by purine-nucleoside phosphorylase: HP_1178.
  D-Ribose 5-phosphate => 5-Phospho-alpha-D-ribose 1-diphosphate. ATP + D-Ribose 5-phosphate <=> AMP + 5-Phospho-alpha-D-ribose 1-diphosphate (R01049, EC 2.7.6.1). Catalysed by ribose-phosphate pyrophosphokinase: HP_0742.
  1-(5'-Phosphoribosyl)-5-amino-4-imidazolecarboxamide <=> 5-Amino-4-imidazolecarboxyamide. 1-(5'-Phosphoribosyl)-5-amino-4-imidazolecarboxamide + Diphosphate <=> 5-Amino-4-imidazolecarboxyamide + 5-Phospho-alpha-D-ribose 1-diphosphate (R04378, EC 2.4.2.7). Catalysed by adenine phosphoribosyltransferase: HP_0572.
  Adenine <=> Deoxyadenosine. Deoxyadenosine + Orthophosphate <=> Adenine + 2-Deoxy-D-ribose 1-phosphate (R02557, EC 2.4.2.1). Catalysed by purine-nucleoside phosphorylase: HP_1178.
  dAMP <=> dADP. ATP + dAMP <=> ADP + dADP (R01547, EC 2.7.4.3). Catalysed by adenylate kinase: HP_0618.
  dAMP <=> Deoxyadenosine. dAMP + H2O <=> Deoxyadenosine + Orthophosphate (R02088, EC 3.1.3.5). Catalysed by 5'/3'-nucleotidase: HP_0930.
  Deoxyinosine <=> Hypoxanthine. Deoxyinosine + Orthophosphate <=> Hypoxanthine + 2-Deoxy-D-ribose 1-phosphate (R02748, EC 2.4.2.1). Catalysed by purine-nucleoside phosphorylase: HP_1178.
  AMP <=> Adenine. AMP + Diphosphate <=> Adenine + 5-Phospho-alpha-D-ribose 1-diphosphate (R00190, EC 2.4.2.7). Catalysed by adenine phosphoribosyltransferase: HP_0572.
  Adenosine <=> Adenine. Adenosine + Orthophosphate <=> Adenine + alpha-D-Ribose 1-phosphate (R01561, EC 2.4.2.1). Catalysed by purine-nucleoside phosphorylase: HP_1178.
  Xanthine => Xanthosine 5'-phosphate. Xanthosine 5'-phosphate + Diphosphate <=> Xanthine + 5-Phospho-alpha-D-ribose 1-diphosphate (R02142, EC 2.4.2.22). Catalysed by xanthine phosphoribosyltransferase: HP_0735.
  Xanthosine 5'-phosphate => Xanthosine. Xanthosine 5'-phosphate + H2O <=> Xanthosine + Orthophosphate (R02719, EC 3.1.3.5). Catalysed by 5'/3'-nucleotidase: HP_0930.
  Xanthosine <=> Xanthine. Xanthosine + Orthophosphate <=> Xanthine + alpha-D-Ribose 1-phosphate (R02297, EC 2.4.2.1). Catalysed by purine-nucleoside phosphorylase: HP_1178.
  Urea => HCO3- + Ammonia. Urea + 2 H2O <=> HCO3- + 2 Ammonia (R13420, EC 3.5.1.5). Catalysed by urease subunit alpha: HP_0072; urease subunit gamma/beta: HP_0073.
  ADP => P1,P4-Bis(5'-adenosyl)tetraphosphate. ADP + ATP <=> Orthophosphate + P1,P4-Bis(5'-adenosyl)tetraphosphate (R00126, EC 2.7.7.53). Catalysed by ATP adenylyltransferase: HP_0741.
  3',5'-Cyclic AMP => AMP. 3',5'-Cyclic AMP + H2O <=> AMP (R00191, EC 3.1.4.17). Catalysed by 3',5'-cyclic-nucleotide phosphodiesterase: HP_1042.
  GMP => IMP. IMP + Ammonia + NADP+ <=> GMP + NADPH + H+ (R01134, EC 1.7.1.7). Catalysed by GMP reductase: HP_0854.
  Guanine => GMP. GMP + Diphosphate <=> Guanine + 5-Phospho-alpha-D-ribose 1-diphosphate (R01229, EC 2.4.2.22). Catalysed by xanthine phosphoribosyltransferase: HP_0735.
  dGMP <=> Deoxyguanosine. dGMP + H2O <=> Deoxyguanosine + Orthophosphate (R01968, EC 3.1.3.5). Catalysed by 5'/3'-nucleotidase: HP_0930.
  dGMP <=> dGDP. ATP + dGMP <=> ADP + dGDP (R02090, EC 2.7.4.8). Catalysed by guanylate kinase: HP_0321.
  N6-Succino-2-amino-2'-deoxyadenylate => dZMP. N6-Succino-2-amino-2'-deoxyadenylate <=> dZMP + Fumarate (R12851, EC 4.3.2.2). Catalysed by adenylosuccinate lyase: HP_1112.
  dZMP => dZDP. dZMP + ATP <=> dZDP + ADP (R12852, EC 2.7.4.8). Catalysed by guanylate kinase: HP_0321.
  dZDP => dZTP. dZDP + ATP <=> dZTP + ADP (R12853, EC 2.7.4.6). Catalysed by nucleoside-diphosphate kinase: HP_0198.
  Deoxyguanosine <=> Guanine. Deoxyguanosine + Orthophosphate <=> Guanine + 2-Deoxy-D-ribose 1-phosphate (R01969, EC 2.4.2.1). Catalysed by purine-nucleoside phosphorylase: HP_1178.
  GTP => Guanosine 3'-diphosphate 5'-triphosphate. ATP + GTP <=> AMP + Guanosine 3'-diphosphate 5'-triphosphate (R00429, EC 2.7.6.5). Catalysed by GTP diphosphokinase / guanosine-3',5'-bis(diphosphate) 3'-diphosphatase: HP_0775.
  Guanosine 3'-diphosphate 5'-triphosphate <=> Guanosine 3',5'-bis(diphosphate). Guanosine 3'-diphosphate 5'-triphosphate + H2O <=> Guanosine 3',5'-bis(diphosphate) + Orthophosphate (R03409, EC 3.6.1.11, 3.6.1.40). Catalysed by exopolyphosphatase / guanosine-5'-triphosphate,3'-diphosphate pyrophosphatase: HP_0278.
  Guanosine 3',5'-bis(diphosphate) <=> GDP. Guanosine 3',5'-bis(diphosphate) + H2O <=> GDP + Diphosphate (R00336, EC 3.1.7.2). Catalysed by GTP diphosphokinase / guanosine-3',5'-bis(diphosphate) 3'-diphosphatase: HP_0775.
  3',5'-Cyclic GMP => GMP. 3',5'-Cyclic GMP + H2O <=> GMP (R01234, EC 3.1.4.17). Catalysed by 3',5'-cyclic-nucleotide phosphodiesterase: HP_1042.
  IDP <=> ITP. ATP + IDP <=> ADP + ITP (R00722, EC 2.7.4.6). Catalysed by nucleoside-diphosphate kinase: HP_0198.
  alpha-D-Ribose 1-phosphate <=> D-Ribose 5-phosphate (R01057, EC 5.4.2.2, 5.4.2.7). Catalysed by phosphopentomutase: HP_1179; phosphomannomutase / phosphoglucomutase: HP_1275.
  dIDP <=> dITP. ATP + dIDP <=> ADP + dITP (R03530, EC 2.7.4.6). Catalysed by nucleoside-diphosphate kinase: HP_0198.
  2',3'-Cyclic AMP => 3'-AMP. 2',3'-Cyclic AMP + H2O <=> 3'-AMP (R03537, EC 3.1.4.16). Catalysed by 2',3'-cyclic-nucleotide 2'-phosphodiesterase / 3'-nucleotidase: HP_0104.
  3'-AMP => Adenosine. 3'-AMP + H2O <=> Adenosine + Orthophosphate (R01562, EC 3.1.3.6). Catalysed by 2',3'-cyclic-nucleotide 2'-phosphodiesterase / 3'-nucleotidase: HP_0104; 5'/3'-nucleotidase: HP_0930.
  2',3'-Cyclic GMP => Guanosine 3'-phosphate. 2',3'-Cyclic GMP + H2O <=> Guanosine 3'-phosphate (R05135, EC 3.1.4.16). Catalysed by 2',3'-cyclic-nucleotide 2'-phosphodiesterase / 3'-nucleotidase: HP_0104.
  Guanosine 3'-phosphate => Guanosine. Guanosine 3'-phosphate + H2O <=> Guanosine + Orthophosphate (R02148, EC 3.1.3.6). Catalysed by 2',3'-cyclic-nucleotide 2'-phosphodiesterase / 3'-nucleotidase: HP_0104; 5'/3'-nucleotidase: HP_0930.
  Adenylyl sulfate => P1,P4-Bis(5'-adenosyl)tetraphosphate. Adenylyl sulfate + ATP <=> Sulfate + P1,P4-Bis(5'-adenosyl)tetraphosphate (R01618, EC 2.7.7.53). Catalysed by ATP adenylyltransferase: HP_0741.

[Modules complete in this genome]
  Adenine ribonucleotide biosynthesis, IMP => ADP,ATP (M00049)
  Guanine ribonucleotide biosynthesis, IMP => GDP,GTP (M00050)
  Deoxyribonucleotide biosynthesis, ADP/GDP/CDP/UDP => dATP/dGTP/dCTP/dUTP (M00053)
  PRPP biosynthesis, ribose-5P => PRPP (M00005)
